One subsystem of ecModel_batch_curated (Yeast-Species-GEMs, ec_Eremothecium_sinecaudum_GEM), a genome-scale metabolic model of Eremothecium sinecaudum: 34 reactions and 35 genes.

- ATP + L-arginine + tRNA(Arg) -> AMP + Arg-tRNA(Arg) + diphosphate in the cytoplasm. arginyl-tRNA synthetase (EC 6.1.1.19), encoded by YDR341C.
- ATP + L-asparagine + tRNA(Asn) -> AMP + Asn-tRNA(Asn) + diphosphate in the cytoplasm. Asparaginyl-tRNA synthetase (EC 6.1.1.22), encoded by DED81.
- ATP + L-aspartate + tRNA(Asp) -> AMP + Asp-tRNA(Asp) + diphosphate in the cytoplasm. Aspartyl-tRNA synthetase (EC 6.1.1.12), encoded by DPS1.
- ATP + L-aspartate + tRNA(Asp) -> AMP + Asp-tRNA(Asp) + diphosphate in the mitochondrion. Aspartyl-tRNA synthetase (EC 6.1.1.12), encoded by MSD1.
- ATP + L-cysteine + tRNA(Cys) -> AMP + Cys-tRNA(Cys) + diphosphate in the cytoplasm. cysteinyl-tRNA synthetase (EC 6.1.1.16), encoded by YNL247W.
- ATP + L-glutamine + tRNA(Gln) -> AMP + diphosphate + Gln-tRNA(Gln) in the cytoplasm. glutaminyl-tRNA synthetase (EC 6.1.1.18), encoded by GLN4.
- ATP + L-glutamate + tRNA(Glu) -> AMP + diphosphate + Glu-tRNA(Glu) in the cytoplasm. glutamyl-tRNA synthetase (EC 6.1.1.17), encoded by GUS1.
- ATP + L-glutamate + tRNA(Glu) -> AMP + diphosphate + Glu-tRNA(Glu) in the mitochondrion. glutamyl-tRNA synthetase (EC 6.1.1.17), encoded by MSE1.
- ATP + L-glycine + tRNA(Gly) -> AMP + diphosphate + Gly-tRNA(Gly) in the cytoplasm. glycyl-tRNA synthetase (EC 6.1.1.14), encoded by GRS1 or GRS2.
- ATP + L-histidine + tRNA(His) -> AMP + diphosphate + His-tRNA(His) in the cytoplasm. histidyl-tRNA synthetase (EC 6.1.1.21), encoded by HTS1.
- ATP + L-histidine + tRNA(His) -> AMP + diphosphate + His-tRNA(His) in the mitochondrion. histidyl-tRNA synthetase (EC 6.1.1.21), encoded by HTS1.
- ATP + L-isoleucine + tRNA(Ile) -> AMP + diphosphate + Ile-tRNA(Ile) in the cytoplasm. isoleucyl-tRNA synthetase (EC 6.1.1.5), encoded by ILS1.
- ATP + L-isoleucine + tRNA(Ile) -> AMP + diphosphate + Ile-tRNA(Ile) in the mitochondrion. isoleucyl-tRNA synthetase (EC 6.1.1.5), encoded by ISM1.
- ATP + L-leucine + tRNA(Leu) -> AMP + diphosphate + Leu-tRNA(Leu) in the cytoplasm. leucyl-tRNA synthetase (EC 6.1.1.4), encoded by CDC60.
- ATP + L-leucine + tRNA(Leu) -> AMP + diphosphate + Leu-tRNA(Leu) in the mitochondrion. leucyl-tRNA synthetase (EC 6.1.1.4), encoded by NAM2.
- ATP + L-lysine + tRNA(Lys) -> AMP + diphosphate + Lys-tRNA(Lys) in the mitochondrion. lysyl-tRNA synthetase (EC 6.1.1.6), encoded by MSK1.
- ATP + L-methionine + tRNA(Met) -> AMP + diphosphate + Met-tRNA(Met) in the cytoplasm. methionyl-tRNA synthetase (EC 6.1.1.10), encoded by MES1.
- ATP + L-methionine + tRNA(Met) -> AMP + diphosphate + Met-tRNA(Met) in the mitochondrion. methionyl-tRNA synthetase (EC 6.1.1.10), encoded by MSM1.
- 10-formyl-THF + Met-tRNA(Met) -> fMet-tRNA(fMet) + H+ + THF in the mitochondrion. methionyl-tRNA formyltransferase (EC 2.1.2.9), encoded by FMT1.
- ATP + L-phenylalanine + tRNA(Phe) -> AMP + diphosphate + Phe-tRNA(Phe) in the cytoplasm. phenylalanyl-tRNA synthetase (EC 6.1.1.20), encoded by FRS2 and FRS1.
- ATP + L-phenylalanine + tRNA(Phe) -> AMP + diphosphate + Phe-tRNA(Phe) in the mitochondrion. phenylalanyl-tRNA synthetase (EC 6.1.1.20), encoded by MSF1.
- ATP + L-proline + tRNA(Pro) -> AMP + diphosphate + H+ + Pro-tRNA(Pro) in the cytoplasm. prolyl-tRNA synthetase (EC 6.1.1.15), encoded by AW171_hschr74157.
- ATP + L-serine + tRNA(Ser) -> AMP + diphosphate + Ser-tRNA(Ser) in the cytoplasm. seryl-tRNA synthetase (EC 6.1.1.11), encoded by SES1 or DIA4.
- ATP + L-threonine + tRNA(Thr) -> AMP + diphosphate + Thr-tRNA(Thr) in the cytoplasm. threonyl-tRNA synthetase (EC 6.1.1.3), encoded by THS1.
- ATP + L-threonine + tRNA(Thr) -> AMP + diphosphate + Thr-tRNA(Thr) in the mitochondrion. threonyl-tRNA synthetase (EC 6.1.1.3), encoded by MST1.
- ATP + L-tryptophan + tRNA(Trp) -> AMP + diphosphate + Trp-tRNA(Trp) in the cytoplasm. tryptophanyl-tRNA synthetase (EC 6.1.1.2), encoded by WRS1.
- ATP + L-tryptophan + tRNA(Trp) -> AMP + diphosphate + Trp-tRNA(Trp) in the mitochondrion. tryptophanyl-tRNA synthetase (EC 6.1.1.2), encoded by MSW1.
- ATP + L-valine + tRNA(Val) -> AMP + diphosphate + Val-tRNA(Val) in the cytoplasm. valyl-tRNA synthetase (EC 6.1.1.9), encoded by VAS1.
- ATP + L-valine + tRNA(Val) -> AMP + diphosphate + Val-tRNA(Val) in the mitochondrion. valyl-tRNA synthetase (EC 6.1.1.9), encoded by VAS1.
- ATP + L-alanine + tRNA(Ala) + 2.3148e-06 prot_A0A0X8HTB1 -> Ala-tRNA(Ala) + AMP + diphosphate in the cytoplasm. alanyl-tRNA synthetase (No1), encoded by ALA1.
- 4-guanidinobutanamide + H2O + 2.354e-05 prot_A0A0X8HV37 -> 4-guanidinobutanoic acid + ammonium in the cytoplasm. amidase (No1), encoded by HER2.
- ATP + L-lysine + tRNA(Lys) + 6.0783e-06 prot_A0A0X8HVR4 -> AMP + diphosphate + Lys-tRNA(Lys) in the cytoplasm. lysyl-tRNA synthetase (No1), encoded by KRS1.
- ATP + L-tyrosine + tRNA(Tyr) + 6.0386e-05 prot_A0A0X8HWK0 -> AMP + diphosphate + Tyr-tRNA(Tyr) in the cytoplasm. tyrosyl-tRNA synthetase (No1), encoded by TYS1.
- ATP [mitochondrion] + L-tyrosine [mitochondrion] + tRNA(Tyr) [mitochondrion] + 6.0386e-05 prot_A0A109UZ74 [cytoplasm] -> AMP [mitochondrion] + diphosphate [mitochondrion] + Tyr-tRNA(Tyr) [mitochondrion]. tyrosyl-tRNA synthetase (No1), encoded by MSY1.

Subsystem: Aminoacyl-tRNA biosynthesis